Organism: Xenopus tropicalis

Receptors in cell-cell communication lists:
acvr2a: listed by ConnectomeDB2025; inferred from the human pair; PMID 28465413
acvr2b: listed by ConnectomeDB2025; inferred from the human pair; PMID 28465413
bmpr1a: listed by ConnectomeDB2025; inferred from the human pair; PMID 28465413
bmpr2: listed by ConnectomeDB2025; inferred from the human pair; PMID 28465413
tgfbr1: listed by ConnectomeDB2025; inferred from the human pair; PMID 28465413
tgfbr2: listed by ConnectomeDB2025; inferred from the human pair; PMID 28465413

Ligand: bmp8